EMBL GEMs Allochromatium vinosum DSM 180: Tyrosine, Tryptophan, and Phenylalanine Metabolism
Organism: Allochromatium vinosum DSM 180
22 reactions and 25 genes.
The model file names no subsystems; reactions are grouped by the subsystem or pathway that their identifiers have in BiGG, VMH, KEGG or MetaCyc, so a group may be only a fragment of its pathway.

1. 3-deoxy-D-arabino-heptulosonate 7-phosphate synthetase (DDPA), EC 2.5.1.54
   D-Erythrose 4-phosphate + H2O + Phosphoenolpyruvate → 2-Dehydro-3-deoxy-D-arabino-heptonate 7-phosphate + Phosphate  (cytosol)
   Genes: WP_012971878.1

2. 3-dehydroquinate synthase (DHQS), EC 4.2.3.4
   2-Dehydro-3-deoxy-D-arabino-heptonate 7-phosphate → 3-Dehydroquinate + Phosphate  (cytosol)
   Genes: WP_012972225.1

3. 3-dehydroquinate dehydratase, irreversible (DHQTi), EC 4.2.1.10
   3-Dehydroquinate → 3-Dehydroshikimate + H2O  (cytosol)
   Genes: WP_043795593.1

4. Shikimate dehydrogenase (SHK3Dr), EC 1.1.1.282
   3-Dehydroshikimate + H+ + NADPH ⇌ NADP+ + Shikimate  (cytosol)
   Genes: WP_012972230.1

5. Shikimate kinase (SHKK), EC 2.7.1.71
   ATP + Shikimate → ADP + H+ + Shikimate 5-phosphate  (cytosol)
   Genes: WP_012972224.1

6. 3-phosphoshikimate 1-carboxyvinyltransferase (PSCVT), EC 2.5.1.19
   Phosphoenolpyruvate + Shikimate 5-phosphate ⇌ 5-O-(1-Carboxyvinyl)-3-phosphoshikimate + Phosphate  (cytosol)
   Genes: WP_012970853.1

7. Chorismate synthase (CHORS), EC 4.2.3.5
   5-O-(1-Carboxyvinyl)-3-phosphoshikimate → Chorismate + Phosphate  (cytosol)
   Genes: WP_012971327.1

8. Anthranilate synthase (ANS), EC 4.1.3.27
   Chorismate + L-Glutamine → Anthranilate + L-Glutamate + H+ + Pyruvate  (cytosol)
   Genes: WP_012969640.1 or WP_012969915.1 or (WP_012969413.1 and WP_012969509.1)

9. Anthranilate phosphoribosyltransferase (ANPRT), EC 2.4.2.18
   Anthranilate + 5-Phospho-alpha-D-ribose 1-diphosphate → Diphosphate + N-(5-Phospho-D-ribosyl)anthranilate  (cytosol)
   Genes: WP_012969414.1 or WP_012969915.1

10. Phosphoribosylanthranilate isomerase (irreversible) (PRAIi), EC 5.3.1.24
   N-(5-Phospho-D-ribosyl)anthranilate → 1-(2-Carboxyphenylamino)-1-deoxy-D-ribulose 5-phosphate  (cytosol)
   Genes: WP_012970809.1

11. Indole-3-glycerol-phosphate synthase (IGPS), EC 4.1.1.48
   1-(2-Carboxyphenylamino)-1-deoxy-D-ribulose 5-phosphate + H+ → C'-(3-Indolyl)-glycerol 3-phosphate + CO2 + H2O  (cytosol)
   Genes: WP_012969415.1

12. Tryptophan synthase (indoleglycerol phosphate) (TRPS1), EC 4.2.1.20
   C'-(3-Indolyl)-glycerol 3-phosphate + L-Serine → Glyceraldehyde 3-phosphate + H2O + L-Tryptophan  (cytosol)
   Genes: (WP_012969861.1 and WP_012970807.1) or (WP_012970807.1 and WP_012970808.1)

13. Tryptophan synthase (indoleglycerol phosphate) (TRPS3), EC 4.2.1.20
   C'-(3-Indolyl)-glycerol 3-phosphate → Glyceraldehyde 3-phosphate + Indole  (cytosol)
   Genes: WP_012970807.1

14. Tryptophan synthase (indole) (TRPS2), EC 4.2.1.20
   Indole + L-Serine → H2O + L-Tryptophan  (cytosol)
   Genes: WP_012969861.1 or WP_012970808.1

15. Phenylalanine transaminase (PHETA1), EC 2.6.1.9
   2-Oxoglutarate + L-Phenylalanine ⇌ L-Glutamate + Phenylpyruvate  (cytosol)
   Genes: WP_012969598.1 or WP_012971277.1 or WP_012971296.1 or WP_012972004.1

16. Tyrosine transaminase (TYRTA), EC 2.6.1.1, 2.6.1.5, 2.6.1.57
   2-Oxoglutarate + L-Tyrosine ⇌ 3-(4-Hydroxyphenyl)pyruvate + L-Glutamate  (cytosol)
   Genes: WP_012969598.1 or WP_012971277.1 or WP_012972004.1

17. Indolepyruvate ferredoxin oxidoreductase (hydroxyphenylpyvurate) (IOR3b)
   3-(4-Hydroxyphenyl)pyruvate + CoA + Ferredoxin (oxidized form 4:2) ⇌ CO2 + H+ + 4 Hydroxyphenylacetyl CoA C29H42N7O18P3S + Ferredoxin (reduced form 4:2)  (cytosol)
   Genes: WP_012971800.1 and WP_012971801.1

18. Indolepyruvate ferredoxin oxidoreductase (phenylpyvurate) (IOR2b)
   CoA + Phenylpyruvate + Ferredoxin (oxidized form 4:2) ⇌ CO2 + H+ + Phenylacetyl-CoA + Ferredoxin (reduced form 4:2)  (cytosol)
   Genes: WP_012971800.1 and WP_012971801.1

19. Indolepyruvate ferredoxin oxidoreductase (IORb)
   CoA + Indolepyruvate + Ferredoxin (oxidized form 4:2) ⇌ CO2 + H+ + Ferredoxin (reduced form 4:2) + S-2-(indol-3-yl)acetyl-CoA  (cytosol)
   Genes: WP_012971800.1 and WP_012971801.1

20. Chorismate mutase (CHORM), EC 5.4.99.5
   Chorismate → Prephenate  (cytosol)
   Genes: WP_012971278.1

21. Prephenate dehydrogenase (PPND), EC 1.3.1.12
   NAD+ + Prephenate → 3-(4-Hydroxyphenyl)pyruvate + CO2 + NADH  (cytosol)
   Genes: WP_012970853.1 or WP_012971276.1

22. Prephenate dehydratase (PPNDH), EC 4.2.1.91
   H+ + Prephenate → CO2 + H2O + Phenylpyruvate  (cytosol)
   Genes: WP_012971278.1

Genes: WP_012969414.1, WP_012969915.1, WP_012969640.1, WP_012969413.1, WP_012969509.1, WP_012971278.1, WP_012971327.1, WP_012971878.1, WP_012972225.1, WP_043795593.1, WP_012969415.1, WP_012971800.1, WP_012971801.1, WP_012969598.1, WP_012971277.1, WP_012971296.1, WP_012972004.1, WP_012970853.1, WP_012971276.1, WP_012970809.1, WP_012972230.1, WP_012972224.1, WP_012969861.1, WP_012970807.1, WP_012970808.1